Organism: Lotus japonicus
Source: MapMan bin assignment (PLAZA 5.0)

Genes assigned to this bin (8):
Lj1g0012549, Lj1g0014880, Lj1g0020743, Lj3g0021482, Lj3g0026079, Lj4g0020759, Lj5g0001761, Lj5g0008621

MapMan bin: Solute transport > carrier-mediated transport > DMT superfamily > NST-TPT group > nucleotide sugar transporter (URGT/UXT)
Identifier: 24.2.1.1.3
Parent bin: Solute transport > carrier-mediated transport > DMT superfamily > NST-TPT group
